Organism: Thiomonas bhubaneswarensis. Proteins placed by automatic annotation (unreviewed entries).

Sub-pathway: CO(2) and NH(3) from urea (urease route)
Step 1 of 1: urease (EC 3.5.1.5). Genes: ureC (Ga0061069_103155, A0A0K6HXG5), ureA (Ga0061069_103152, A0A0K6HXN0), ureB (Ga0061069_103154, A0A0K6HXN4)
  urea + 2 H2O + H(+) = hydrogencarbonate + 2 NH4(+) [RHEA:20557]

Pathway: urea degradation (nitrogen metabolism) in Thiomonas bhubaneswarensis.
